MapMan bin: Nucleotide metabolism > pyrimidines > phosphotransfers > plastidial UMP kinase (PUMPKIN)
Species: Ceratophyllum demersum
Database: MapMan bin assignment (PLAZA 5.0)
Identifier: 6.2.3.2
Parent bin: Nucleotide metabolism > pyrimidines > phosphotransfers

Genes assigned to this bin (1):
- CDE11G0305
